Tetrahydrofolate interconversion in Thermoanaerobacter brockii subsp. finnii Ako-1

Class: One-carbon metabolism. Proteins placed by automatic annotation (unreviewed entries).

Member: glycine hydroxymethyltransferase (EC 2.1.2.1). Genes: glyA (Thebr_0539, E8UVR1)
  (6R)-5,10-methylene-5,6,7,8-tetrahydrofolate + glycine + H2O = (6S)-5,6,7,8-tetrahydrofolate + L-serine [RHEA:15481]
Member: methylenetetrahydrofolate reductase (NADH) (EC 1.5.1.54); methylenetetrahydrofolate reductase [NAD(P)H] (EC 1.5.1.20). Genes: Thebr_0716 (E8UWM8)
  (6S)-5-methyl-5,6,7,8-tetrahydrofolate + NAD(+) = (6R)-5,10-methylene-5,6,7,8-tetrahydrofolate + NADH + H(+) [RHEA:19821]
Member: formate--tetrahydrofolate ligase (EC 6.3.4.3). Genes: fhs (Thebr_0312, E8UUJ1)
  (6S)-5,6,7,8-tetrahydrofolate + formate + ATP = (6R)-10-formyltetrahydrofolate + ADP + phosphate [RHEA:20221]
Member: methenyltetrahydrofolate cyclohydrolase (EC 3.5.4.9); methylenetetrahydrofolate dehydrogenase (NADP(+)) (EC 1.5.1.5). Genes: folD (Thebr_1125, E8USM9)
  (6R)-5,10-methenyltetrahydrofolate + H2O = (6R)-10-formyltetrahydrofolate + H(+) [RHEA:23700]
  (6R)-5,10-methylene-5,6,7,8-tetrahydrofolate + NADP(+) = (6R)-5,10-methenyltetrahydrofolate + NADPH [RHEA:22812]
